A KEGG organism pathway
Organism: Staphylococcus gallinarum (Prokaryotes > Bacteria > Bacilli > Staphylococcus)
Projected from a reference pathway through KEGG orthologs, so not all of it need apply to this organism.
Only part of this genome's gene assignments is listed here.

Genes
K3U27_05260: deoxyribonuclease IV [K01151; EC 3.1.21.2]
ligA (K3U27_12610): DNA ligase (NAD+) [K01972; EC 6.5.1.2]
polA (K3U27_05985): DNA polymerase I [K02335; EC 2.7.7.7]
mutY (K3U27_12785): A/G-specific adenine glycosylase [K03575; EC 3.2.2.31]
recJ (K3U27_05640): single-stranded-DNA-specific exonuclease [K07462; EC 3.1.-.-]
mutM (K3U27_05980): formamidopyrimidine-DNA glycosylase [K10563; EC 3.2.2.23, 4.2.99.18]
nth (K3U27_04790): endonuclease III [K10773; EC 3.2.2.-, 4.2.99.18]

This pathway is Base excision repair - Staphylococcus gallinarum.
KEGG pathway sgai03410
Class: Genetic Information Processing > Replication and repair
